Organism: Pimelobacter simplex. Proteins placed by automatic annotation (unreviewed entries).

Sub-pathway: (S)-tetrahydrodipicolinate from L-aspartate
Step 1 of 4: aspartate kinase (EC 2.7.2.4). Genes: KR76_02775 (A0A0A1DKR7)
  L-aspartate + ATP = 4-phospho-L-aspartate + ADP [RHEA:23776]
Step 2 of 4: aspartate-semialdehyde dehydrogenase (EC 1.2.1.11). Genes: asd (KR76_02780, A0A0A1DFD4)
  L-aspartate 4-semialdehyde + phosphate + NADP(+) = 4-phospho-L-aspartate + NADPH + H(+) [RHEA:24284]
Step 3 of 4: 4-hydroxy-tetrahydrodipicolinate synthase (EC 4.3.3.7). Genes: dapA (KR76_15640, A0A0A1DR11)
  L-aspartate 4-semialdehyde + pyruvate = (2S,4S)-4-hydroxy-2,3,4,5-tetrahydrodipicolinate + H2O + H(+) [RHEA:34171]

Sub-pathway: LL-2,6-diaminopimelate from (S)-tetrahydrodipicolinate (succinylase route)
Step 1 of 3: 2,3,4,5-tetrahydropyridine-2,6-dicarboxylate N-succinyltransferase (EC 2.3.1.117). Genes: dapD (KR76_09005, A0A0A1DQW0)
  (S)-2,3,4,5-tetrahydrodipicolinate + succinyl-CoA + H2O = (S)-2-succinylamino-6-oxoheptanedioate + CoA [RHEA:17325]

Sub-pathway: DL-2,6-diaminopimelate from LL-2,6-diaminopimelate
Step 1 of 1: diaminopimelate epimerase (EC 5.1.1.7). Genes: dapF (KR76_05710, A0A0A1DLW0)
  (2S,6S)-2,6-diaminopimelate = meso-2,6-diaminopimelate [RHEA:15393]

Sub-pathway: L-lysine from DL-2,6-diaminopimelate
Step 1 of 1: diaminopimelate decarboxylase (EC 4.1.1.20). Genes: lysA (KR76_10385, A0A0A1DKH7)
  meso-2,6-diaminopimelate + H(+) = L-lysine + CO2 [RHEA:15101]

Pathway: L-lysine biosynthesis via DAP pathway (amino-acid biosynthesis) in Pimelobacter simplex.
